Protoporphyrin-IX biosynthesis in Rugamonas aquatica

Class: Porphyrin-containing compound metabolism. Proteins placed by automatic annotation (unreviewed entries).

Sub-pathway: 5-aminolevulinate from L-glutamyl-tRNA(Glu)
Step 1 of 2: glutamyl-tRNA reductase (EC 1.2.1.70). Genes: hemA (GEV02_09945, A0A6A7N0I8)
  (S)-4-amino-5-oxopentanoate + tRNA(Glu) + NADP(+) = L-glutamyl-tRNA(Glu) + NADPH + H(+) [RHEA:12344]
Step 2 of 2: glutamate-1-semialdehyde 2,1-aminomutase (EC 5.4.3.8). Genes: hemL (GEV02_16360, A0A6A7N3Z9)
  (S)-4-amino-5-oxopentanoate = 5-aminolevulinate [RHEA:14265]

Sub-pathway: coproporphyrinogen-III from 5-aminolevulinate
Step 1 of 4: porphobilinogen synthase (EC 4.2.1.24). Genes: hemB (GEV02_25500, A0A6A7N8W8)
  2 5-aminolevulinate = porphobilinogen + 2 H2O + H(+) [RHEA:24064]
Step 2 of 4: hydroxymethylbilane synthase (EC 2.5.1.61). Genes: hemC (GEV02_11520, A0A6A7N147)
  4 porphobilinogen + H2O = hydroxymethylbilane + 4 NH4(+) [RHEA:13185]
Step 4 of 4: uroporphyrinogen decarboxylase (EC 4.1.1.37). Genes: hemE (GEV02_08395, A0A6A7MZF6)
  uroporphyrinogen III + 4 H(+) = coproporphyrinogen III + 4 CO2 [RHEA:19865]

Sub-pathway: protoporphyrinogen-IX from coproporphyrinogen-III (AdoMet route)
Step 1 of 1: coproporphyrinogen dehydrogenase (EC 1.3.98.3). Genes: hemN (GEV02_01035, A0A6A7MWH7), hemN (GEV02_09005, A0A6A7MZS5)
  coproporphyrinogen III + 2 S-adenosyl-L-methionine = protoporphyrinogen IX + 2 5'-deoxyadenosine + 2 L-methionine + 2 CO2 [RHEA:15425]

Sub-pathway: protoporphyrinogen-IX from coproporphyrinogen-III (O2 route)
Step 1 of 1: coproporphyrinogen oxidase (EC 1.3.3.3). Genes: hemF (GEV02_17400, A0A6A7N4M3)
  coproporphyrinogen III + O2 + 2 H(+) = protoporphyrinogen IX + 2 CO2 + 2 H2O [RHEA:18257]

Sub-pathway: protoporphyrin-IX from protoporphyrinogen-IX
Step 1 of 1. Genes: GEV02_24150 (A0A6A7N886)
  protoporphyrinogen IX + 3 A = protoporphyrin IX + 3 AH2 [RHEA:62000]
